# Cellular respiration > oxidative phosphorylation > alternative NAD(P)H dehydrogenase activities > mitochondrial uncoupling protein (PUMP)

Organism: Solanum lycopersicum
Source: MapMan bin assignment (PLAZA 5.0)

Genes assigned to this bin (2):
- Solyc09g031680.3
- UCP (putative uncoupling protein)

Identifier: 2.4.2.3
Parent bin: Cellular respiration > oxidative phosphorylation > alternative NAD(P)H dehydrogenase activities
